Urea degradation in Allostigmatella aurantiaca

Class: Nitrogen metabolism. Proteins placed by automatic annotation (unreviewed entries).

Sub-pathway: CO(2) and NH(3) from urea (urease route)
Step 1 of 1: urease (EC 3.5.1.5). Genes: SAMN05444354_13653 (A0A1H8F9Z5), ureC (SAMN05444354_13654, A0A1H8FA00)
  urea + 2 H2O + H(+) = hydrogencarbonate + 2 NH4(+) [RHEA:20557]
